Protein homeostasis > autophagy > phagophore expansion > ATG8-phosphatidylethanolamine conjugation system
Glycine max, MapMan bin assignment (MapMan store resource 533)

Identifier: 19.3.3.4
Parent bin: Protein homeostasis > autophagy > phagophore expansion
Child terms with annotated genes: Protein homeostasis > autophagy > phagophore expansion > ATG8-phosphatidylethanolamine conjugation system > ubiquitin-fold protein (ATG8) (13); Protein homeostasis > autophagy > phagophore expansion > ATG8-phosphatidylethanolamine conjugation system > ATG8-maturation peptidase (ATG4) (2); Protein homeostasis > autophagy > phagophore expansion > ATG8-phosphatidylethanolamine conjugation system > ATG8-conjugation E2 protein (ATG3) (2)

Protein homeostasis > autophagy > phagophore expansion > ATG8-phosphatidylethanolamine conjugation system > ubiquitin-fold protein (ATG8) (13):
LOC100499835, ATG8i, ATG8d, LOC100781703, LOC100818315, LOC100527345, LOC100784677, LOC100500165, LOC100305892, LOC100818620, glyma.15g188600, ATG8C, LOC100500023

Protein homeostasis > autophagy > phagophore expansion > ATG8-phosphatidylethanolamine conjugation system > ATG8-maturation peptidase (ATG4) (2):
- LOC100809664 (cysteine protease ATG4)
- LOC100810317 (cysteine protease ATG4)

Protein homeostasis > autophagy > phagophore expansion > ATG8-phosphatidylethanolamine conjugation system > ATG8-conjugation E2 protein (ATG3) (2):
- LOC100814257 (autophagy-related protein 3)
- ATG3A (autophagy-related protein 3a)
